# GlycosylTransferase family GT51

CAZy family.
Activities in Family: Peptidoglycan glycosyltransferase (EC 2.4.1.129);
Mechanism: Inverting
3D Structure Status: lysozyme-type
Catalytic Nucleophile/Base: Glu
Note: There are two categories of enzymes in this family : monofunctional (just the GT51 module) or bifunctional (GT51 module attached to a penicillin-binding transpeptidase module). These enzymes utilise Und-PP-MurAc-(GlcNAc)-pentapeptide as the sugar donor.

Characterized enzymes:
peptidoglycan glycosyltransferase (Asuc_1028), EC 2.4.1.129 - Actinobacillus succinogenes 130Z; GenBank ABR74394.1; UniProt A6VN47
peptidoglycan glycosyltransferase / penicillin-binding protein 1A (Pbp1A;PonA;MrcA;aq_624), EC 2.4.1.129 - Aquifex aeolicus VF5; GenBank AAC06835.1; UniProt O66874; PDB 2OQO, 3D3H, 3NB6, 3NB7
peptidoglycan glycosyltransferase (Dshi_0142), EC 2.4.1.129 - Dinoroseobacter shibae DFL 12 = DSM 16493; GenBank ABV91891.1; UniProt A8LKP8
penicillin-binding protein 1A (PonA), EC 2.4.1.129 - Enterococcus faecalis JH2-2; GenBank CAC21566.1; UniProt Q9EXN1
Monofunctional biosynthetic peptidoglycan transglycosylase (MtgA), EC 2.4.1.129 - Escherichia coli str. K-12 substr. MG1655; GenBank AAC76240.1; UniProt P46022, P02918
murein polymerase (PBP1b;MrcB;PonB;PbfF;b0149;EO53_17580), EC 2.4.1.129 - Escherichia coli str. K-12 substr. MG1655; GenBank AIZ92688.1; UniProt P02919; PDB 3FWL, 3FWM, 3VMA, 5FGZ, 5HL9, 5HLA, 5HLB, 5HLD, 6YN0, 7LQ6
Monofunctional biosynthetic peptidoglycan transglycosylase, EC 2.4.1.129 - Klebsiella pneumoniae; GenBank CAA90903.1; UniProt Q48465
bifunctional glycosyltransferase/acyltransferase penicillin-binding protein 4 (Pbp4;Lmo2229), EC 2.4.1.129 - Listeria monocytogenes EGD-e; GenBank NP_465753.1; UniProt Q8Y547; PDB 3ZG7, 3ZG8, 3ZG9, 3ZGA
peptidoglycan glycosyltransferase / penicillin-binding protein 2 (Pbp2), EC 2.4.1.129 - Staphylococcus aureus 209P; GenBank AAA74375.1; UniProt Q53724
monofunctional glycosyltransferase (Mgt), EC 2.4.1.129 - Staphylococcus aureus ST446; GenBank AAK83040.1; UniProt Q93Q23
monofunctional glycosyltransferase (Mgt;MgtA;MW1814), EC 2.4.1.129 - Staphylococcus aureus subsp. aureus MW2; GenBank BAB95679.1; UniProt Q7A0I6, Q99T05; PDB 3HZS, 3VMQ, 3VMR, 3VMS, 3VMT, 6FTB
bifunctional peptidoglycan glycosyltransferase / transpeptidase penicillin-binding protein 2 (Pbp2;SAOUHSC_01467), EC 2.4.1.129 - Staphylococcus aureus subsp. aureus NCTC 8325; GenBank ABD30552.1; UniProt Q2FYI0, Q8KHY3, Q9R744; PDB 2OLU, 2OLV, 3DWK
murein polymerase/penicillin-binding protein 2A (Pbp2A), EC 2.4.1.129 - Streptococcus pneumoniae R6; GenBank AAF04735.1; UniProt Q8DNB6, Q9RQJ1